UMP biosynthesis via salvage pathway in Rhynchophorus ferrugineus

Class: Pyrimidine metabolism. Proteins placed by automatic annotation (unreviewed entries).

Sub-pathway: UMP from uridine
Step 1 of 1: uridine/cytidine kinase (EC 2.7.1.48). Genes: GWI33_018154 (A0A834HXX3), GWI33_006695 (A0A834IU50)
  uridine + ATP = UMP + ADP + H(+) [RHEA:16825]
  cytidine + ATP = CMP + ADP + H(+) [RHEA:24674]
